AMP biosynthesis via de novo pathway in Caviibacterium pharyngocola

Class: Purine metabolism. Proteins placed by automatic annotation (unreviewed entries).

Sub-pathway: AMP from IMP
Step 1 of 2: adenylosuccinate synthase (EC 6.3.4.4). Genes: purA (CVP04_08560, A0A2M8RUL3)
  IMP + L-aspartate + GTP = N(6)-(1,2-dicarboxyethyl)-AMP + GDP + phosphate + 2 H(+) [RHEA:15753]
Step 2 of 2: adenylosuccinate lyase (EC 4.3.2.2). Genes: CVP04_08945 (A0A2M8RU87)
  N(6)-(1,2-dicarboxyethyl)-AMP = fumarate + AMP [RHEA:16853]
  (2S)-2-[5-amino-1-(5-phospho-beta-D-ribosyl)imidazole-4-carboxamido]succinate = 5-amino-1-(5-phospho-beta-D-ribosyl)imidazole-4-carboxamide + fumarate [RHEA:23920]
